CEACAM6: predicted functional interactions
Reactome functional interaction network. Organism: Homo sapiens.

- CEACAM6 has a predicted functional interaction (classifier score) with CEACAM1 (0.95), CEACAM5 (0.91), CEACAM8 (0.97), ESAM (0.89).